Organism: Blautia hansenii DSM 20583. Proteins placed by automatic annotation (unreviewed entries).

Sub-pathway: prephenate from chorismate
Step 1 of 1: chorismate mutase (EC 5.4.99.5); prephenate dehydratase (EC 4.2.1.51). Genes: BLAHAN_05674 (C9L8F2)
  chorismate = prephenate [RHEA:13897]
  prephenate + H(+) = 3-phenylpyruvate + CO2 + H2O [RHEA:21648]

Pathway: prephenate biosynthesis (metabolic intermediate biosynthesis) in Blautia hansenii DSM 20583.
